Peptidoglycan biosynthesis in Zhihengliuella halotolerans

Class: Cell wall biogenesis. Proteins placed by automatic annotation (unreviewed entries).

Member: D-alanine--D-alanine ligase (EC 6.3.2.4). Genes: ddl (EV380_1145, A0A4Q8ABZ4), ddl (EV380_2253, A0A4Q8AFZ0)
  2 D-alanine + ATP = D-alanyl-D-alanine + ADP + phosphate + H(+) [RHEA:11224]
Member: UDP-N-acetylmuramate dehydrogenase (EC 1.3.1.98). Genes: murB (EV380_0263, A0A4V2G9K5)
  UDP-N-acetyl-alpha-D-muramate + NADP(+) = UDP-N-acetyl-3-O-(1-carboxyvinyl)-alpha-D-glucosamine + NADPH + H(+) [RHEA:12248]
Member: glutamate racemase (EC 5.1.1.3). Genes: murI (EV380_1222, A0A4V6MGF2)
  L-glutamate = D-glutamate [RHEA:12813]
Member: UDP-N-acetylmuramoyl-L-alanine--D-glutamate ligase (EC 6.3.2.9). Genes: murD (EV380_0658, A0A4Q8ABQ0)
  UDP-N-acetyl-alpha-D-muramoyl-L-alanine + D-glutamate + ATP = UDP-N-acetyl-alpha-D-muramoyl-L-alanyl-D-glutamate + ADP + phosphate + H(+) [RHEA:16429]
Member: UDP-N-acetylglucosamine 1-carboxyvinyltransferase (EC 2.5.1.7). Genes: murA (EV380_1148, A0A4Q8ABM7)
  phosphoenolpyruvate + UDP-N-acetyl-alpha-D-glucosamine = UDP-N-acetyl-3-O-(1-carboxyvinyl)-alpha-D-glucosamine + phosphate [RHEA:18681]
Member: UDP-N-acetylmuramate--L-alanine ligase (EC 6.3.2.8). Genes: murC (EV380_0661, A0A4Q8AAT4)
  UDP-N-acetyl-alpha-D-muramate + L-alanine + ATP = UDP-N-acetyl-alpha-D-muramoyl-L-alanine + ADP + phosphate + H(+) [RHEA:23372]
Member: UDP-N-acetylmuramoyl-tripeptide--D-alanyl-D-alanine ligase (EC 6.3.2.10). Genes: murF (EV380_0656, A0A4Q8AC96)
  D-alanyl-D-alanine + UDP-N-acetyl-alpha-D-muramoyl-L-alanyl-gamma-D-glutamyl-meso-2,6-diaminopimelate + ATP = UDP-N-acetyl-alpha-D-muramoyl-L-alanyl-gamma-D-glutamyl-meso-2,6-diaminopimeloyl-D-alanyl-D-alanine + ADP + phosphate + H(+) [RHEA:28374]
Member: phospho-N-acetylmuramoyl-pentapeptide-transferase (EC 2.7.8.13). Genes: mraY (EV380_0657, A0A4Q8AAF3)
  UDP-N-acetyl-alpha-D-muramoyl-L-alanyl-gamma-D-glutamyl-meso-2,6-diaminopimeloyl-D-alanyl-D-alanine + di-trans,octa-cis-undecaprenyl phosphate = di-trans,octa-cis-undecaprenyl diphospho-N-acetyl-alpha-D-muramoyl-L-alanyl-D-glutamyl-meso-2,6-diaminopimeloyl-D-alanyl-D-alanine + UMP [RHEA:28386]
Member: undecaprenyldiphospho-muramoylpentapeptide beta-N-acetylglucosaminyltransferase (EC 2.4.1.227). Genes: murG (EV380_0660, A0A4Q8ABZ9)
  di-trans,octa-cis-undecaprenyl diphospho-N-acetyl-alpha-D-muramoyl-L-alanyl-D-glutamyl-meso-2,6-diaminopimeloyl-D-alanyl-D-alanine + UDP-N-acetyl-alpha-D-glucosamine = di-trans,octa-cis-undecaprenyl diphospho-[N-acetyl-alpha-D-glucosaminyl-(1->4)]-N-acetyl-alpha-D-muramoyl-L-alanyl-D-glutamyl-meso-2,6-diaminopimeloyl-D-alanyl-D-alanine + UDP + H(+) [RHEA:31227]
Other members. Genes: murE (EV380_0655, A0A4Q8AAK3)
